Organism: Sus scrofa

Inferred computationally, by protein orthology, from the curated human pathway; names of forms and residue numbers follow that pathway's proteins.

Steps, following the curated links (steps without a link are placed after those that make their inputs):

Step 1: TP73 tetramer translocates to the nucleus
Inputs: TP73 Tetramer [cytosol]
Outputs: TP73 Tetramer [nucleoplasm]
Where:
  TP73 Tetramer = complex of 4 TP73
References, PMID: 11847229
Leads to: step 5

Step 2: ITCH polyubiquitinates TP73
Inputs: 12 ubiquitin + TP73 Tetramer
Outputs: PolyUb-TP73 tetramer
Location: cytosol
Catalysed by: ITCH, ubiquitin protein ligase activity (EC 2.3.2.-)
Where:
  ubiquitin = any of RPS27A(1-76), UBA52(1-76), UBC(1-76)
  PolyUb-TP73 tetramer = complex of 4 PolyUb-TP73
  PolyUb-TP73: with ubiquitinylated lysine
References, PMID: 18701449, 15678106
Leads to: step 3

Step 3: 26S proteasome degrades TP73 polyubiquitinated by ITCH
Inputs: PolyUb-TP73 tetramer
Outputs: 12 ubiquitin
Location: cytosol
Catalysed by: 26S proteasome, endopeptidase activity
Where:
  26S proteasome = complex of 20S core particle, 19S regulatory particle
  20S core particle = complex of 2 20S CP inner ring, 2 20S CP outer ring
  20S CP inner ring = complex of PSMB3, PSMB1, PSMB2, Ghost homologue of PSMB4, Ghost homologue of PSMB6, A0A286ZS34, PSMB7
  20S CP outer ring = complex of Ghost homologue of PSMA1, Ghost homologue of PSMA4, PSMA6, PSMA3, PSMA7, Ghost homologue of PSMA2, Ghost homologue of PSMA5
  19S regulatory particle = complex of 19S RP base, 19S RP lid
  19S RP base = complex of ADRM1, PSMC4:PSMC5, PSMD1, PSMC2:PSMC1:PSMD2, PSMC3:PSMC6
  PSMC4:PSMC5 = complex of Ghost homologue of PSMC5, PSMC4
  PSMC2:PSMC1:PSMD2 = complex of PSMD2, PSMC2:PSMC1
  PSMC2:PSMC1 = complex of PSMC2, PSMC1
  PSMC3:PSMC6 = complex of PSMC3, PSMC6
  19S RP lid = complex of PSMD8, 19S RP lid particle 2
  19S RP lid particle 2 = complex of 19S RP lid particle 3, 19S RP Lid Module 1
  19S RP lid particle 3 = complex of PSMD6, PSMD3, Ghost homologue of SEM1
  19S RP Lid Module 1 = complex of PSMD11, PSMD7:PSMD12:PSMD13:PSMD14
  PSMD7:PSMD12:PSMD13:PSMD14 = complex of PSMD12, PSMD7, PSMD14, PSMD13
References, PMID: 15678106

Step 4: ABL1 phosphorylates YAP1
Inputs: ATP + YAP1
Outputs: ADP + phospho-YAP1 {O4'-phospho-L-tyrosine at 407}
Location: nucleoplasm
Catalysed by: p-S456-ABL1, protein tyrosine kinase activity (EC 2.7.10.2)
Where:
  p-S456-ABL1: with O-phospho-L-serine at 456
References, PMID: 18280240
Follows, from another pathway: Activated ATM phosphorylates ABL1
Leads to: step 5

Step 5: YAP1 binds TP73
Inputs: TP73 Tetramer + phospho-YAP1 {O4'-phospho-L-tyrosine at 407}
Outputs: p-Y407-YAP1:TP73 tetramer
Location: nucleoplasm
Where:
  p-Y407-YAP1:TP73 tetramer = complex of TP73 Tetramer, phospho-YAP1 {O4'-phospho-L-tyrosine at 407}
References, PMID: 18701449, 18280240

Step 6: KMT2A (MLL) binds RUNX1
Inputs: RUNX1:CBFB + KMT2A
Outputs: RUNX1:CBFB:KMT2A
Location: nucleoplasm
Where:
  RUNX1:CBFB = complex of CBFB, RUNX1
  RUNX1:CBFB:KMT2A = complex of RUNX1:CBFB, KMT2A
References, PMID: 22012064
Follows, from another pathway: CBFB binds RUNX1

Step 7: RUNX1 binds YAP1
Inputs: YAP1 + RUNX1:CBFB
Outputs: RUNX1:CBFB:YAP1
Location: nucleoplasm
Negative regulators: p-S456-ABL1
Where:
  RUNX1:CBFB:YAP1 = complex of YAP1, RUNX1:CBFB
References, PMID: 18701449, 18280240
Follows, from another pathway: CBFB binds RUNX1

Step 8: RUNX1 binds the core TAL1 complex
Inputs: TAL1 core complex + RUNX1:CBFB
Outputs: RUNX1:CBFB:TAL1 core complex
Location: nucleoplasm
Activated by: CAK
Where:
  TAL1 core complex = complex of LDB1, LMO1,LMO2, TAL1, E2A/HEB, GATA1-3
  LMO1,LMO2 = any of LMO1, LMO2
  E2A/HEB = any of TCF3, TCF12
  GATA1-3 = any of GATA1, GATA2, GATA3
  RUNX1:CBFB:TAL1 core complex = complex of TAL1 core complex, RUNX1:CBFB
  CAK = complex of MNAT1, CCNH, CDK7
References, PMID: 22897851, 27137657, 21571218, 25394790, 25043025, 20887958
Follows, from another pathway: CBFB binds RUNX1

Genes (46): A0A286ZS34, ABL1, ADRM1, CBFB, CCNH, CDK7, GATA1, GATA2, GATA3, ITCH, KMT2A, LDB1, LMO1, LMO2, MNAT1, PSMA3, PSMA6, PSMA7, PSMB1, PSMB2, PSMB3, PSMB7, PSMC1, PSMC2, PSMC3, PSMC4, PSMC6, PSMD1, PSMD11, PSMD12, PSMD13, PSMD14, PSMD2, PSMD3, PSMD6, PSMD7, PSMD8, RPS27A, RUNX1, TAL1, TCF12, TCF3, TP73, UBA52, UBC, YAP1

These steps make up the pathway: RUNX1 regulates transcription of genes involved in differentiation of HSCs
Reactome R-SSC-8939236; GO: regulation of hematopoietic stem cell differentiation (GO:1902036)

Parent pathway: Transcriptional regulation by RUNX1

References, PMID: 18787208, 22897851, 25394790, 25749719, 22012064